A KEGG organism pathway
Organism: Streptomyces mobaraensis (Prokaryotes > Bacteria > Actinomycetota > Streptomyces)
The steps and any description are KEGG's general ones. This genome's genes are matched to them by orthology.
Only part of this genome's gene assignments is listed here.

Reactions
- di-trans,poly-cis-Undecaprenyl diphosphate => di-trans,poly-cis-Undecaprenyl phosphate. di-trans,poly-cis-Undecaprenyl diphosphate + H2O <=> di-trans,poly-cis-Undecaprenyl phosphate + Orthophosphate (R05627, EC 3.6.1.27). Catalysed by undecaprenyl-diphosphatase: J7W19_18370.
- UDP-N-acetyl-D-glucosamine + di-trans,poly-cis-Undecaprenyl phosphate => N-Acetyl-alpha-D-glucosaminyl-diphospho-ditrans,octacis-undecaprenol. UDP-N-acetyl-D-glucosamine + di-trans,poly-cis-Undecaprenyl phosphate <=> N-Acetyl-alpha-D-glucosaminyl-diphospho-ditrans,octacis-undecaprenol + UMP (R12859, EC 2.7.8.33). Catalysed by UDP-GlcNAc:undecaprenyl-phosphate/decaprenyl-phosphate GlcNAc-1-phosphate transferase: J7W19_22230.

The pathway described above: Teichoic acid biosynthesis - Streptomyces mobaraensis
KEGG pathway smob00552
Class: Metabolism > Glycan biosynthesis and metabolism

Teichoic acids (TAs) are a class of cell surface glycopolymers found in the cell wall of Gram-positive bacteria. They are anionic polymers consisting of glycerol phosphate (GroP) or ribitol phosphate (RboP) repeat units linked by phosphodiester bonds. There are two types of teichoic acids: wall teichoic acid (WTA), which is attached to peptidoglycan by a disaccharide linkage unit, and lipoteichoic acid (LTA), which is attached to the plasma membrane by the Glc-DAG anchor. The repat units of both WTA and LTA may further be modified by glycosyl residues and/or D-alanine esters, generating structural variations.
